Isopentenyl diphosphate biosynthesis via mevalonate pathway in Canis lupus dingo

Class: Isoprenoid biosynthesis. Proteins placed by automatic annotation (unreviewed entries).

Sub-pathway: isopentenyl diphosphate from (R)-mevalonate
Step 1 of 3: mevalonate kinase (EC 2.7.1.36). Genes: MVK (A0A8C0L6D2)
  (R)-mevalonate + ATP = (R)-5-phosphomevalonate + ADP + H(+) [RHEA:17065]
Step 2 of 3: phosphomevalonate kinase (EC 2.7.4.2). Genes: PMVK (A0A8C0K2Q8)
  (R)-5-phosphomevalonate + ATP = (R)-5-diphosphomevalonate + ADP [RHEA:16341]
